Protein modification > acetylation > NatA N-terminal acetylase complex > auxiliary component NAA15
Ananas comosus, MapMan bin assignment (PLAZA 5.0)

Identifier: 18.2.1.2
Parent bin: Protein modification > acetylation > NatA N-terminal acetylase complex

Genes assigned to this bin (1):
- LOC109722052 (N-alpha-acetyltransferase 16, NatA auxiliary subunit)
